Enzyme classification > EC_5 isomerases
Salvia bowleyana, MapMan bin assignment (PLAZA 5.0)

Identifier: 50.5
Parent bin: Enzyme classification
Child terms with annotated genes: Enzyme classification > EC_5 isomerases > EC_5.2 cis-trans-isomerase (6); Enzyme classification > EC_5 isomerases > EC_5.3 intramolecular oxidoreductase (2); Enzyme classification > EC_5 isomerases > EC_5.4 intramolecular transferase (1)

Enzyme classification > EC_5 isomerases > EC_5.2 cis-trans-isomerase (6):
SalBow1G5965 SalBow2G0178 SalBow2G1811 SalBow3G0973 SalBow4G0930 SalBow4G1977

Enzyme classification > EC_5 isomerases > EC_5.3 intramolecular oxidoreductase (2):
SalBow6G1169, SalBow6G3740

Enzyme classification > EC_5 isomerases > EC_5.4 intramolecular transferase (1):
SalBow7G1661
